Organism: Hydrogenibacillus N12, genome GCF_019645935.1 (Bacilli); 7 of 13 orthologous groups of one pathway present.

- PanB, Ketopantoate hydroxymethyltransferase (COG0413; EC 2.1.2.11): K2M58_RS07130 (WP_289628236.1, 282 aa)
- PanE, Ketopantoate reductase (COG1893; EC 1.1.1.169): K2M58_RS04725 (WP_211258105.1, 333 aa)
- PanD, Aspartate 1-decarboxylase (COG0853; EC 4.1.1.11): K2M58_RS07120 (WP_066198819.1, 131 aa)
- PanC, Pantothenate synthetase (pantoate--beta-alanine ligase, AMP-forming) (COG0414; EC 6.3.2.1): K2M58_RS07125 (WP_220676982.1, 289 aa)
- CoaBC, Phosphopantothenoylcysteine synthetase (COG0452; EC 4.1.1.36;EC 6.3.2.5): K2M58_RS06985 (WP_066441967.1, 459 aa)
- CoaD, Phosphopantetheine adenylyltransferase (COG0669; EC 2.7.7.3): K2M58_RS05785 (WP_220678654.1, 166 aa)
- CoaE, Dephospho-CoA kinase (COG0237; EC 2.7.1.24): K2M58_RS10210 (WP_220677460.1, 210 aa)
Not found in this genome: GadA (COG0076), aPPS (COG1701), CoaA (COG1072), PanK (COG5146), PoK (COG1829), CAB4 (COG1019)

Pathway or system: Pantothenate/CoA biosynthesis.
